UMP biosynthesis via de novo pathway in Algoriella xinjiangensis

Class: Pyrimidine metabolism. Proteins placed by automatic annotation (unreviewed entries).

Sub-pathway: (S)-dihydroorotate from bicarbonate
Step 1 of 3: carbamoyl-phosphate synthase (glutamine-hydrolyzing) (EC 6.3.5.5); glutaminase (EC 3.5.1.2). Genes: carA (SAMN05421738_10234, A0A1I4T3M5)
  hydrogencarbonate + L-glutamine + 2 ATP + H2O = carbamoyl phosphate + L-glutamate + 2 ADP + phosphate + 2 H(+) [RHEA:18633]
  L-glutamine + H2O = L-glutamate + NH4(+) [RHEA:15889]

Sub-pathway: orotate from (S)-dihydroorotate (quinone route)
Step 1 of 1: dihydroorotate dehydrogenase (quinone) (EC 1.3.5.2). Genes: pyrD (SAMN05421738_10286, A0A1I4T7A6)
  (S)-dihydroorotate + a quinone = orotate + a quinol [RHEA:30187]

Sub-pathway: UMP from orotate
Step 1 of 2: orotate phosphoribosyltransferase (EC 2.4.2.10). Genes: pyrE (SAMN05421738_11918, A0A1I5AX71)
  orotidine 5'-phosphate + diphosphate = orotate + 5-phospho-alpha-D-ribose 1-diphosphate [RHEA:10380]
